A KEGG organism pathway
Organism: Anaeromyxobacter sp. Fw109-5 (Prokaryotes > Bacteria > Myxococcota > Anaeromyxobacter)
The steps and any description are KEGG's general ones. This genome's genes are matched to them by orthology.

[Reactions]
- L-Asparagine => L-Aspartate. L-Asparagine + H2O <=> L-Aspartate + Ammonia (R00485, EC 3.5.1.1). Catalysed by L-asparaginase: Anae109_3508; L-asparaginase / beta-aspartyl-peptidase: Anae109_1503.
- 3-Cyano-L-alanine => gamma-Glutamyl-beta-cyanoalanine. 3-Cyano-L-alanine + L-Glutamate <=> gamma-Glutamyl-beta-cyanoalanine + H2O (R03970, EC 2.3.2.2). Catalysed by gamma-glutamyltranspeptidase / glutathione hydrolase: Anae109_0464.
- 3-Aminopropiononitrile => gamma-Glutamyl-beta-aminopropiononitrile. 3-Aminopropiononitrile + L-Glutamate <=> gamma-Glutamyl-beta-aminopropiononitrile + H2O (R03971, EC 2.3.2.2). Catalysed by gamma-glutamyltranspeptidase / glutathione hydrolase: Anae109_0464.
- Dhurrin => (S)-4-Hydroxymandelonitrile. Dhurrin + H2O <=> (S)-4-Hydroxymandelonitrile + beta-D-Glucose (R10035, EC 3.2.1.21). Catalysed by beta-glucosidase: Anae109_3267.
- Glycine <=> L-Serine. 5,10-Methylenetetrahydrofolate + Glycine + H2O <=> Tetrahydrofolate + L-Serine (R00945, EC 2.1.2.1). Catalysed by glycine hydroxymethyltransferase: Anae109_2733.
- Prunasin => Mandelonitrile. Prunasin + H2O <=> Mandelonitrile + D-Glucose (R02558, EC 3.2.1.21). Catalysed by beta-glucosidase: Anae109_3267.
- Amygdalin => Prunasin. Prunasin + D-Glucose <=> Amygdalin + H2O (R02985, EC 3.2.1.21). Catalysed by beta-glucosidase: Anae109_3267.
- Lotaustralin => (2R)-2-Hydroxy-2-methylbutanenitrile. Lotaustralin + H2O <=> (2R)-2-Hydroxy-2-methylbutanenitrile + beta-D-Glucose (R10039, EC 3.2.1.21). Catalysed by beta-glucosidase: Anae109_3267.
- Linamarin => Acetone cyanohydrin. Linamarin + H2O <=> Acetone cyanohydrin + beta-D-Glucose (R10040, EC 3.2.1.21). Catalysed by beta-glucosidase: Anae109_3267.

Name of this pathway: Cyanoamino acid metabolism - Anaeromyxobacter sp. Fw109-5
KEGG pathway afw00460
Class: Metabolism > Metabolism of other amino acids
